A KEGG organism pathway
Organism: Caballeronia insecticola (Prokaryotes > Bacteria > Betaproteobacteria > Caballeronia)
Derived from the reference map by orthology, which does not show that the pathway is active here.

Genes:
BRPE64_ACDS07620: DNA polymerase III epsilon subunit [K02342; EC 2.7.7.7]
dnaQ (BRPE64_ACDS19440): DNA polymerase III epsilon subunit [K02342; EC 2.7.7.7]
ydjQ (BRPE64_BCDS11360): DNA polymerase III epsilon subunit [K02342; EC 2.7.7.7]
dnaE (BRPE64_ACDS09240): DNA polymerase III alpha subunit [K02337; EC 2.7.7.7]
dnaX (BRPE64_ACDS16080): DNA polymerase III subunits gamma and tau [K02343; EC 2.7.7.7]
holB (BRPE64_ACDS13930): DNA polymerase III delta prime subunit [K02341; EC 2.7.7.7]
holA (BRPE64_ACDS23190): DNA polymerase III delta subunit [K02340; EC 2.7.7.7]
BRPE64_ACDS06370: DNA polymerase III chi subunit HolC [K02339; EC 2.7.7.7]
dnaN (BRPE64_ACDS00020): DNA polymerase III subunit beta [K02338; EC 2.7.7.7]
dnaB (BRPE64_ACDS13100): replicative DNA helicase [K02314; EC 5.6.2.3]
dnaG (BRPE64_BCDS12040): DNA primase [K02316; EC 2.7.7.101]
ssb (BRPE64_ACDS02680): single-stranded DNA-binding protein [K03111]
BRPE64_ACDS10690: putative uncharacterized protein [K03469; EC 3.1.26.4]
rnhA (BRPE64_ACDS19430): ribonuclease H [K03469; EC 3.1.26.4]
rnhB (BRPE64_ACDS12030): ribonuclease HII [K03470; EC 3.1.26.4]
polA (BRPE64_BCDS12210): DNA polymerase I [K02335; EC 2.7.7.7]
ligA (BRPE64_ACDS11820): DNA ligase [K01972; EC 6.5.1.2]

The pathway described above: DNA replication - Caballeronia insecticola
KEGG pathway buo03030
Class: Genetic Information Processing > Replication and repair

A complex network of interacting proteins and enzymes is required for DNA replication. Generally, DNA replication follows a multistep enzymatic pathway. At the DNA replication fork, a DNA helicase (DnaB or MCM complex) precedes the DNA synthetic machinery and unwinds the duplex parental DNA in cooperation with the SSB or RPA. On the leading strand, replication occurs continuously in a 5 to 3 direction, whereas on the lagging strand, DNA replication occurs discontinuously by synthesis and joining of short Okazaki fragments. In prokaryotes, the leading strand replication apparatus consists of a DNA polymerase (pol III core), a sliding clamp (beta), and a clamp loader (gamma delta complex). The DNA primase (DnaG) is needed to form RNA primers. Normally, during replication of the lagging-strand DNA template, an RNA primer is removed either by an RNase H or by the 5 to 3 exonuclease activity of DNA pol I, and the DNA ligase joins the Okazaki fragments. In eukaryotes, three DNA polymerases (alpha, delta, and epsilon) have been identified. DNA primase forms a permanent complex with DNA polymerase alpha. PCNA and RFC function as a clamp and a clamp loader. FEN 1 and RNase H1 remove the RNA from the Okazaki fragments and DNA ligase I joins the DNA.
